MapMan bin: Vesicle trafficking > exocytic trafficking > exocytosis regulation > regulatory protein (NERD1)
Species: Lactuca sativa
Database: MapMan bin assignment (PLAZA 5.0)
Identifier: 22.5.2.3
Parent bin: Vesicle trafficking > exocytic trafficking > exocytosis regulation

Genes assigned to this bin (1):
- Lsat_1_v5_gn_2_78240
